Exopolysaccharide biosynthesis - Mycetohabitans endofungorum B60
KEGG pathway menf00543
Organism: Mycetohabitans endofungorum B60
Projected from a reference pathway through KEGG orthologs, so not all of it need apply to this organism.
Only part of this genome's gene assignments is listed here.
Class: Metabolism > Glycan biosynthesis and metabolism

Extracellular polysaccharides or exopolysaccharides (EPS) are diverse macromolecules synthesized by microorganisms and secreted into the surrounding environment. Major parts of biofilms for bacterial communities are formed by exopolysaccharides, such as colonic acid, alginate, Psl polysaccharide, poly-N-acetyl-glucosamine and vibrio polysaccharide. Other examples of EPSs include amylovoran and stewartan in plant-pathogenic bacteria, as well as industrially used xanthan.

Genes:
- cysE (IHE33_07650): serine O-acetyltransferase [K00640; EC 2.3.1.30]
